7,8-dihydroneopterin triphosphate biosynthesis in Thermodesulfobacterium geofontis OPF15

Class: Cofactor biosynthesis. Proteins placed by automatic annotation (unreviewed entries).

Sub-pathway: 7,8-dihydroneopterin triphosphate from GTP
Step 1 of 1: GTP cyclohydrolase I (EC 3.5.4.16). Genes: folE2 (TOPB45_0461, F8C424)
  GTP + H2O = 7,8-dihydroneopterin 3'-triphosphate + formate + H(+) [RHEA:17473]
